# Thyroid hormone synthesis - Capra hircus (goat)
KEGG pathway chx04918
Organism: Capra hircus (goat) (Eukaryotes > Animals > Mammals > Artiodactyla)
The steps and any description are KEGG's general ones. This genome's genes are matched to them by orthology.
Class: Organismal Systems > Endocrine system

Thyroid hormones triiodothyronine (T3) and thyroxine (T4) are essential for normal development, growth and metabolic homeostasis in all vertebrates, and synthesized in the thyroid gland. The functional unit of the thyroid gland is the follicle, delimited by a monolayer of thyrocytes. Polarized thyrocytes surround the follicular lumen; with their basal and apical surfaces facing the bloodstream and the lumen, respectively. To synthesize thyroid hormones, thyrocytes take up iodide at their basal side and concentrate it into the lumen. They also secrete in this lumen the specialized protein thyroglobulin (TG) which serves as a store for the hormones. In the follicular lumen oxidation of iodine, iodination of tyrosines (MIT, 3-monoiodotyrosine; DIT, 3,5-diiodotyrosine) and coupling of iodotyrosines takes place on tyrosine residues in TG, resulting in T3 and T4 synthesis. Iodinated TG is resorbed through the apical membrane and degraded to form T3/T4 in lysosomes; the T3/T4 is then secreted through the basal membrane.

Interactions and regulation (reference wiring, genes placed by orthology)
- TSHB/CGA activates TSHR.
- TSHR activates 102188874 [GNAS]/108633189 [GNAS] and 102189950 [GNAQ].
- 102189950 [GNAQ] activates PLCB2 group (PLCB2, PLCB4, PLCB1, PLCB3).
- PLCB2 group activates Diacylglycerol and D-myo-Inositol 1,4,5-trisphosphate.
- D-myo-Inositol 1,4,5-trisphosphate activates ITPR1/ITPR2/ITPR3.
- Diacylglycerol activates PRKCA/PRKCB/PRKCG.
- PRKCA/PRKCB/PRKCG activates PAX8 and CREB1 group (CREB1, ATF2, ATF4, CREB3L2, CREB3L3, CREB3, CREB3L4, CREB3L1, CREB5, ATF6B).
- CREB1 group induces expression of TG.
- PAX8 induces expression of TG.
- 102188874 [GNAS]/108633189 [GNAS] activates ADCY1 group (ADCY1, ADCY2, ADCY3, ADCY4, ADCY5, ADCY6, ADCY7, ADCY8, ADCY9).
- ADCY1 group activates 3',5'-Cyclic AMP.
- 3',5'-Cyclic AMP activates PRKACB/PRKACA.
- PRKACB/PRKACA activates PAX8 and CREB1 group.
- ASGR1/ASGR2 binds TG.
- DUOXA2 activates DUOX1/DUOX2.
- 3-Iodo-L-tyrosine binds TG.
- 3,5-Diiodo-L-tyrosine binds TG.
- Triiodothyronine binds TG.
- Thyroxine binds TG.
- LRP2 binds TG.

Genes
- GSR (102180650): glutathione reductase, mitochondrial isoform X1 [K00383; EC 1.8.1.7]
- TPO (102182976): thyroid peroxidase [K00431; EC 1.11.1.8]
- GPX6 (102168676): glutathione peroxidase 6 [K00432; EC 1.11.1.9]
- 102168954: epididymal secretory glutathione peroxidase [K00432; EC 1.11.1.9]
- GPX1 (102181442): glutathione peroxidase 1 [K00432; EC 1.11.1.9]
- GPX7 (102184023): glutathione peroxidase 7 [K00432; EC 1.11.1.9]
- GPX2 (102188950): glutathione peroxidase 2 [K00432; EC 1.11.1.9]
- GPX3 (102189207): glutathione peroxidase 3 [K00432; EC 1.11.1.9]
- GPX8 (102190911): probable glutathione peroxidase 8 isoform X1 [K00432; EC 1.11.1.9]
- FXYD2 (102187334): sodium/potassium-transporting ATPase subunit gamma isoform X1 [K01538]
- ATP1A3 (102179588): sodium/potassium-transporting ATPase subunit alpha-3 isoform X1 [K01539; EC 7.2.2.13]
- ATP1A1 (102183561): sodium/potassium-transporting ATPase subunit alpha-1 [K01539; EC 7.2.2.13]
- 102186069: sodium/potassium-transporting ATPase subunit alpha-4 isoform X1 [K01539; EC 7.2.2.13]
- 102186539: sodium/potassium-transporting ATPase subunit alpha-2 [K01539; EC 7.2.2.13]
- ATP1B1 (102168373): sodium/potassium-transporting ATPase subunit beta-1 [K01540]
- ATP1B4 (102183405): protein ATP1B4 isoform X1 [K01540]
- ATP1B3 (102188357): sodium/potassium-transporting ATPase subunit beta-3 [K01540]
- ATP1B2 (102191649): sodium/potassium-transporting ATPase subunit beta-2 [K01540]
- 108633809: sodium/potassium-transporting ATPase subunit beta-3 [K01540]
- PRKCA (102180890): protein kinase C alpha type [K02677; EC 2.7.11.13]
- TSHR (102174848): thyrotropin receptor [K04249]
- PRKACB (102168790): cAMP-dependent protein kinase catalytic subunit beta isoform X1 [K04345; EC 2.7.11.11]
- PRKACA (102173379): cAMP-dependent protein kinase catalytic subunit alpha [K04345; EC 2.7.11.11]
- ATF4 (102185072): cyclic AMP-dependent transcription factor ATF-4 [K04374]
- ATF2 (102180634): LOW QUALITY PROTEIN: cyclic AMP-dependent transcription factor ATF-2 [K04450]
- 102188874: guanine nucleotide-binding protein G(s) subunit alpha [K04632]
- 108633189: guanine nucleotide-binding protein G(s) subunit alpha [K04632]
- 102189950: guanine nucleotide-binding protein G(q) subunit alpha [K04634]
- ITPR1 (102188092): inositol 1,4,5-trisphosphate receptor type 1 isoform X1 [K04958]
- ITPR2 (102170858): inositol 1,4,5-trisphosphate receptor type 2 [K04959]
- ITPR3 (102184768): inositol 1,4,5-trisphosphate receptor type 3 [K04960]
- TSHB (102185966): thyrotropin subunit beta [K05251]
- PLCB2 (102169966): 1-phosphatidylinositol 4,5-bisphosphate phosphodiesterase beta-2 isoform X1 [K05858; EC 3.1.4.11]
- PLCB4 (102180505): 1-phosphatidylinositol 4,5-bisphosphate phosphodiesterase beta-4 isoform X1 [K05858; EC 3.1.4.11]
- PLCB1 (102188148): 1-phosphatidylinositol 4,5-bisphosphate phosphodiesterase beta-1 isoform X1 [K05858; EC 3.1.4.11]
- PLCB3 (102189653): 1-phosphatidylinositol 4,5-bisphosphate phosphodiesterase beta-3 [K05858; EC 3.1.4.11]
- CREB1 (102186065): cyclic AMP-responsive element-binding protein 1 isoform X1 [K05870]
- LRP2 (102190361): low-density lipoprotein receptor-related protein 2 isoform X1 [K06233]
- ADCY1 (102180724): adenylate cyclase type 1 isoform X1 [K08041; EC 4.6.1.1]
- ADCY2 (102171922): adenylate cyclase type 2 [K08042; EC 4.6.1.1]
- ADCY3 (102169019): adenylate cyclase type 3 [K08043; EC 4.6.1.1]
- ADCY4 (102185469): adenylate cyclase type 4 isoform X1 [K08044; EC 4.6.1.1]
- ADCY5 (102189798): adenylate cyclase type 5 [K08045; EC 4.6.1.1]
- ADCY6 (102169557): adenylate cyclase type 6 [K08046; EC 4.6.1.1]
- ADCY7 (102185858): adenylate cyclase type 7 isoform X1 [K08047; EC 4.6.1.1]
- ADCY8 (102184919): adenylate cyclase type 8 isoform X1 [K08048; EC 4.6.1.1]
- ADCY9 (102188104): adenylate cyclase type 9 [K08049; EC 4.6.1.1]
- CANX (102173831): calnexin [K08054]
- CGA (102181038): glycoprotein hormones alpha chain [K08522]
- CREB5 (102190378): cyclic AMP-responsive element-binding protein 5 isoform X1 [K09047]
- CREB3L2 (102170199): cyclic AMP-responsive element-binding protein 3-like protein 2 [K09048]
- CREB3L3 (102174829): cyclic AMP-responsive element-binding protein 3-like protein 3 isoform X1 [K09048]
- CREB3 (102180221): cyclic AMP-responsive element-binding protein 3 isoform X1 [K09048]
- CREB3L4 (102183745): cyclic AMP-responsive element-binding protein 3-like protein 4 isoform X1 [K09048]
- CREB3L1 (102183893): cyclic AMP-responsive element-binding protein 3-like protein 1 [K09048]
- ATF6B (102171671): cyclic AMP-dependent transcription factor ATF-6 beta isoform X1 [K09049]
- PAX8 (102182513): paired box protein Pax-8 isoform X1 [K09293]
- NKX2-1 (108638469): homeobox protein Nkx-2.1 isoform X1 [K09342]
- FOXE1 (106502413): forkhead box protein E1 [K09398]
- FOXE3 (108634343): forkhead box protein E3 [K09398]
- HSP90B1 (102179454): endoplasmin [K09487]
- HSPA5 (102185663): endoplasmic reticulum chaperone BiP precursor [K09490; EC 5.6.1.10]
- PDIA4 (102190380): protein disulfide-isomerase A4 [K09582; EC 5.3.4.1]
- ASGR1 (102181334): asialoglycoprotein receptor 1 [K10063]
- ASGR2 (102180882): asialoglycoprotein receptor 2 [K10064]
- TG (100750237): thyroglobulin [K10809]
- DUOX1 (102179569): dual oxidase 1 [K13411; EC 1.6.3.1, 1.11.1.-]
- DUOX2 (106502554): dual oxidase 2 isoform X1 [K13411; EC 1.6.3.1, 1.11.1.-]
- SLC5A5 (102172803): solute carrier family 5 (sodium/iodide cotransporter), member 5 [K14385]
- SLC26A4 (102174623): solute carrier family 26 (sodium-independent chloride/iodide transporter), member 4 [K14702]
- ALB (100860821): serum albumin [K16141]
- IYD (102171610): iodotyrosine deiodinase 1 [K17231; EC 1.21.1.1]
- DUOXA2 (102184911): dual oxidase maturation factor 2 isoform X1 [K17232]
- PRKCB (102172114): protein kinase C beta type isoform X2 [K19662; EC 2.7.11.13]
- PRKCG (102175984): protein kinase C gamma type [K19663; EC 2.7.11.13]
- TTR (102182555): transthyretin [K20731]
- SERPINA7 (102186282): thyroxine-binding globulin [K20734]
